Organism: Sulfurospirillum barnesii SES-3, genome GCF_000265295.1 (Campylobacterota); 1 of 4 orthologous groups of one pathway present.

- FhaC, Two-partner (type Vb) secretion system  protein, HlyB/FhaC/ShlB/HecB family (COG2831): SULBA_RS06775 (WP_014769535.1, 544 aa), SULBA_RS07290 (WP_014769639.1, 548 aa)
Not found in this genome: TamB (COG2911), Hia (COG5295), EstA (COG5571)

Pathway or system: Type V secretion system.
